Protein translocation > chloroplast > inner envelope TIC translocation system > TIC-20 complex > component Tic56
Daucus carota, MapMan bin assignment (PLAZA 5.0)

Identifier: 23.1.3.1.4
Parent bin: Protein translocation > chloroplast > inner envelope TIC translocation system > TIC-20 complex

Genes assigned to this bin (1):
- DCAR_018674
